GDP-L-fucose biosynthesis via de novo pathway in Pelagicoccus albus

Class: Nucleotide-sugar biosynthesis. Proteins placed by automatic annotation (unreviewed entries).

Sub-pathway: GDP-L-fucose from GDP-alpha-D-mannose
Step 2 of 2: GDP-L-fucose synthase (EC 1.1.1.271). Genes: fcl (H5P27_15060, A0A7X1E926)
  GDP-beta-L-fucose + NADP(+) = GDP-4-dehydro-alpha-D-rhamnose + NADPH + H(+) [RHEA:18885]
